Ergothioneine biosynthesis in Mycolicibacterium rhodesiae

Class: Amino-acid biosynthesis. Proteins placed by automatic annotation (unreviewed entries).

Member: glutamate--cysteine ligase (EC 6.3.2.2). Genes: egtA (BST42_19110, A0A1X0IR35)
  L-cysteine + L-glutamate + ATP = gamma-L-glutamyl-L-cysteine + ADP + phosphate + H(+) [RHEA:13285]
Member: L-histidine N(alpha)-methyltransferase (EC 2.1.1.44). Genes: egtD (BST42_19095, A0A1X0IR04)
  L-histidine + 3 S-adenosyl-L-methionine = hercynine + 3 S-adenosyl-L-homocysteine + 3 H(+) [RHEA:38471]
Member: gamma-glutamyl hercynylcysteine S-oxide synthase (EC 1.14.99.50). Genes: egtB (BST42_19105, A0A1X0IS25)
  gamma-L-glutamyl-L-cysteine + hercynine + O2 = gamma-L-glutamyl-hercynylcysteine S-oxide + H2O [RHEA:42672]
Member: gamma-glutamyl hercynylcysteine S-oxide hydrolase (EC 3.5.1.118). Genes: egtC (BST42_19100, A0A1X0IRX5)
  gamma-L-glutamyl-hercynylcysteine S-oxide + H2O = S-(hercyn-2-yl)-L-cysteine S-oxide + L-glutamate [RHEA:42684]
Member: hercynylcysteine S-oxide lyase (EC 4.4.1.36). Genes: egtE (BST42_19090, A0A1X0IQV1)
  S-(hercyn-2-yl)-L-cysteine S-oxide + AH2 + H(+) = ergothioneine + pyruvate + A + NH4(+) [RHEA:42688]
